Organism: Petunia axillaris
Source: MapMan bin assignment (PLAZA 5.0)

Genes assigned to this bin (1):
- Peaxi162Scf00057g00228

MapMan bin: RNA processing > organelle machinery > RNA modification > C-to-U RNA editing > PPR-type RNA editing factor activities > RNA editing factor (SLG1)
Identifier: 16.11.3.3.4.31
Parent bin: RNA processing > organelle machinery > RNA modification > C-to-U RNA editing > PPR-type RNA editing factor activities
